Organism: Zoysia japonica ssp. nagirizaki
Source: MapMan bin assignment (PLAZA 5.0)

Ribonuclease H2 complex (1):
Zjn_sc00037.1.g03720.1.sm.mkhc

Flap structure-specific endonuclease (1):
Zjn_sc00012.1.g02950.1.sm.mkhc

MapMan bin: Cell cycle organisation > DNA replication > maturation
Identifier: 13.2.4
Parent bin: Cell cycle organisation > DNA replication
Child terms with annotated genes: Cell cycle organisation > DNA replication > maturation > ribonuclease H2 complex (1); Cell cycle organisation > DNA replication > maturation > flap structure-specific endonuclease (FEN1) (1)
